Organism: Methylocystis SC2, genome GCF_000304315.1 (Alphaproteobacteria); 6 of 27 orthologous groups of one pathway present.

- GspD, Type II/type III secretion systems/type IV pilus secretin GspD/PulD/PilQ/YscC/InvG/EscC/HrcC,GspD/ SctC family (COG1450): BN69_RS07660 (WP_014891012.1, 764 aa)
- GspE, Type II secretion system/type IV pilus assembly ATPase GspE/PulE/PilB (COG2804): BN69_RS07630 (WP_014891006.1, 583 aa)
- GspF, Type II secretion system/type IV pilus membrane platform protein GspF/PulF/PilC (COG1459): BN69_RS07635 (WP_014891007.1, 404 aa)
- GspM, Type II secretion system/type IV pilus alignment protein GspM/PulM/PilN (COG3166): BN69_RS07620 (WP_014891004.1, 376 aa)
- GspO, Type II secretion system/type IV prepilin peptidase GspO/PulO/PilD (COG1989): BN69_RS07655 (WP_244435059.1, 174 aa)
- GspO, Type II secretion system/type IV prepilin peptidase GspO/PulO/PilD (COG2165): BN69_RS07670 (WP_244435086.1, 140 aa), BN69_RS18405 (WP_051013242.1, 136 aa)
Not found in this genome: EpsS (COG6003), FimT (COG4970), GspC (COG3031), GspL (COG4972), GspN (COG6001), GspS (COG6002), ComE (COG4796), PulJ (COG4795), PilO (COG3167), FimV (COG3170), PilA (COG4969), PilE (COG4968), PilF (COG3063), PilJ (COG6004), PilT (COG2805), PilV (COG4967), PilW (COG4966), PilX (COG4726), PilY1 (COG3419), PilX2 (COG6006), PilY2 (COG6005)

Pathway or system: Type II secretion/Type IV pili.
